NAD(+) biosynthesis in Zhengella mangrovi

Class: Cofactor biosynthesis. Proteins placed by automatic annotation (unreviewed entries).

Sub-pathway: iminoaspartate from L-aspartate (dehydrogenase route)
Step 1 of 1: aspartate dehydrogenase (EC 1.4.1.21). Genes: nadX (CSC94_13865, A0A2G1QLH6)
  L-aspartate + NADP(+) + H2O = oxaloacetate + NH4(+) + NADPH + H(+) [RHEA:11784]
  L-aspartate + NAD(+) + H2O = oxaloacetate + NH4(+) + NADH + H(+) [RHEA:11788]

Sub-pathway: nicotinate D-ribonucleotide from nicotinate
Step 1 of 1: nicotinate phosphoribosyltransferase (EC 6.3.4.21). Genes: pncB (CSC94_02195, A0A2G1QTL5)
  5-phospho-alpha-D-ribose 1-diphosphate + nicotinate + ATP + H2O = nicotinate beta-D-ribonucleotide + ADP + phosphate + diphosphate [RHEA:36163]

Sub-pathway: deamido-NAD(+) from nicotinate D-ribonucleotide
Step 1 of 1: nicotinate-nucleotide adenylyltransferase (EC 2.7.7.18). Genes: nadD (CSC94_00025, A0A2G1QUE5)
  nicotinate beta-D-ribonucleotide + ATP + H(+) = deamido-NAD(+) + diphosphate [RHEA:22860]

Sub-pathway: NAD(+) from deamido-NAD(+) (L-Gln route)
Step 1 of 1: NAD(+) synthase (glutamine-hydrolyzing) (EC 6.3.5.1). Genes: nadE (CSC94_12925, A0A2G1QM35)
  deamido-NAD(+) + L-glutamine + ATP + H2O = L-glutamate + AMP + diphosphate + NAD(+) + H(+) [RHEA:24384]
